# Protein modification > phosphorylation > TKL protein kinase superfamily > protein kinase (Extensin)

Organism: Lupinus albus
Source: MapMan bin assignment (PLAZA 5.0)

Genes assigned to this bin (11):
- Lalb_Chr01g0013421
- Lalb_Chr20g0113421
- Lalb_Chr22g0356981
- Lalb_Chr02g0148331
- Lalb_Chr01g0019461
- Lalb_Chr08g0232151
- Lalb_Chr02g0152821
- Lalb_Chr06g0167801
- Lalb_Chr06g0166901
- Lalb_Chr13g0299691
- Lalb_Chr15g0078071

Identifier: 18.4.1.18
Parent bin: Protein modification > phosphorylation > TKL protein kinase superfamily
